One subsystem of AGORA2 Acinetobacter johnsonii ANC 3681, a genome-scale metabolic model of Acinetobacter johnsonii ANC 3681, version 2.01: 30 reactions and 26 genes.

- chorismate + L-glutamine → 4-amino-4-deoxychorismate + L-glutamate in the cytosol. 4-amino-4-deoxychorismate synthase (EC 2.6.1.85), encoded by 1217662.4.2347_21.peg or 1217662.4.2943_22.peg.
- 4-amino-4-deoxychorismate → 4-Aminobenzoate + H+ + Pyruvate in the cytosol. 4-aminobenzoate synthase (EC 4.1.3.38), encoded by 1217662.4.1360.peg.
- 2-Amino-4-hydroxy-6-hydroxymethyl-7,8-dihydropteridine + 4-Aminobenzoate → Dihydropteroate + H2O in the cytosol. dihydropteroate synthase (EC 2.5.1.15), encoded by folP or folP.
- ATP + Dihydropteroate + L-glutamate → ADP + 7,8-Dihydrofolate + H+ + phosphate in the cytosol. dihydrofolate synthase (EC 6.3.2.12), encoded by 1217662.4.2778_11_19.peg.
- 7,8-Dihydrofolate + NADP+ ⇌ Folate + NADPH in the cytosol. dihydrofolate reductase (EC 1.5.1.3), encoded by F946_RS03675.
- 7,8-Dihydrofolate + H+ + NADPH ⇌ NADP+ + 5,6,7,8-Tetrahydrofolate in the cytosol. Dihydrofolate Reductase (EC 1.5.1.3), encoded by 1217662.4.718_12.peg.
- 5-formyltetrahydrofolate(2-) + L-glutamate ⇌ H+ + N-Formyl-L-glutamate + 5,6,7,8-Tetrahydrofolate in the cytosol. 5-Formyltetrahydrofolate:L-glutamate N-formiminotransferase, encoded by fmt or fmt.
- ATP + L-glutamate + 5,6,7,8-Tetrahydrofolate → ADP + H+ + phosphate + Tetrahydrofolyl-[Glu](2) in the cytosol. TetrahydrofolateL-glutamate gamma-ligase (ADP-forming) (EC 6.3.2.17), encoded by 1217662.4.2778_11_19.peg.
- 5-Formiminotetrahydrofolate + L-glutamate ⇌ N-Formimidoyl-L-glutamate + H+ + 5,6,7,8-Tetrahydrofolate in the cytosol. Glutamate formiminotransferase (EC 2.1.2.5) @ Glutamate formyltransferase, encoded by fmt or fmt.
- Glycine + NAD+ + 5,6,7,8-Tetrahydrofolate → CO2 + 5,10-Methylenetetrahydrofolate + NADH + Ammonium in the cytosol. Glycine Cleavage System (EC 2.1.2.10), encoded by purN or purN.
- 5-Methyltetrahydrofolate + NADP+ ⇌ 2 H+ + 5,10-Methylenetetrahydrofolate + NADPH in the cytosol. methylenetetrahydrofolate reductase NADPH2 (EC 1.5.1.20), encoded by metF or F946_RS14540.
- 5,10-Methylenetetrahydrofolate + NADP+ ⇌ 5,10-Methenyltetrahydrofolate + NADPH in the cytosol. Methylenetetrahydrofolate Dehydrogenase (NADP) (EC 1.5.1.5), encoded by folD and folD.
- 5-formyltetrahydrofolate(2-) + H+ ⇌ H2O + 5,10-Methenyltetrahydrofolate in the cytosol. aminomethyltransferase, encoded by purN or purN.
- H2O + 5,10-Methenyltetrahydrofolate ⇌ 10-Formyltetrahydrofolate + H+ in the cytosol. Methenyltetrahydrofolate Cyclohydrolase (EC 3.5.4.9), encoded by folD and folD.
- 10-Formyltetrahydrofolate + ATP + 4 L-glutamate → 10-formyltetrahydrofolate-[Glu](5) + ADP + 3 H2O + H+ + phosphate in the cytosol. Folylpolyglutamate Synthetase (10Fthf) (EC 6.3.2.17), encoded by folC and folC.
- 10-Formyltetrahydrofolate + H2O → Formate + H+ + 5,6,7,8-Tetrahydrofolate in the cytosol. formyltetrahydrofolate deformylase (EC 3.5.1.10), encoded by purU or purU.
- ATP + 7,8-Dihydrofolate + Formate ⇌ 10-Formyldihydrofolate + ADP + phosphate in the cytosol. Formate:dihydrofolate ligase (ADP-forming), encoded by queC.
- N2-Formyl-N1-(5-phospho-D-ribosyl)glycinamide + 2 H+ + 5,6,7,8-Tetrahydrofolate ⇌ N1-(5-Phospho-D-ribosyl)glycinamide + H2O + 5,10-Methenyltetrahydrofolate in the cytosol. rxn03005, encoded by purN or purN.
- 2-Amino-4-hydroxy-6-hydroxymethyl-7,8-dihydropteridine diphosphate + 4-Aminobenzoate → Dihydropteroate + Diphosphate in the cytosol. dihydropteroate synthase (EC 2.5.1.15), encoded by 1217662.4.2397.peg.
- 7,8-dihydroneopterin 3-triphosphate(4-) + 3 H2O → Dihydroneopterin + 2 H+ + 3 phosphate in the cytosol. alkaline phosphatase (Dihydroneopterin) (EC 3.1.3.1), encoded by F946_RS02290 or F946_RS12495.
- Dihydroneopterin → 2-Amino-4-hydroxy-6-hydroxymethyl-7,8-dihydropteridine + glycolaldehyde in the cytosol. dihydroneopterin aldolase (EC 4.1.2.25), encoded by 1217662.4.2037_7.peg.
- 2-Amino-4-hydroxy-6-hydroxymethyl-7,8-dihydropteridine + ATP → 2-Amino-4-hydroxy-6-hydroxymethyl-7,8-dihydropteridine diphosphate + AMP + H+ in the cytosol. 2-amino-4-hydroxy-6-hydroxymethyldihydropteridine diphosphokinase (EC 2.7.6.3), encoded by 1217662.4.2036.peg or 1217662.4.792.peg.
- meso-2,6-Diaminoheptanedioate + H2O + NADP+ ⇌ H+ + L-2-Amino-6-oxopimelate + NADPH + Ammonium in the cytosol. Meso-diaminopimelate D-dehydrogenase (EC 1.4.1.16), encoded by 1217662.4.2330.peg.
- 7,8-dihydroneopterin 3-triphosphate(4-) + H2O → Dihydroneopterin monophosphate + H+ + Diphosphate in the cytosol. Dihydroneopterin triphosphate pyrophosphatase (EC 3.6.1.-), no gene assigned.
- Dihydroneopterin monophosphate + H2O → Dihydroneopterin + phosphate in the cytosol. Dihydroneopterin monophosphate dephosphorylase (EC 3.6.1.-), no gene assigned.
- 5-formyltetrahydrofolate(2-) + ATP → ADP + 5,10-Methenyltetrahydrofolate + phosphate in the cytosol. 5-Formethyltetrahydrofolate Cyclo-Ligase (EC 6.3.3.2), encoded by (F946_RS07770 or F946_RS07770) or (F946_RS16625 or F946_RS00610).
- GTP + H2O → Formamidopyrimidine nucleoside triphosphate in the cytosol. GTP 7, 8-8, 9-Dihydrolase (EC 3.5.4.16), encoded by folE.
- Formamidopyrimidine nucleoside triphosphate + H2O → 2,5-Diaminopyrimidine nucleoside triphosphate + Formate + H+ in the cytosol. Formamidopyrimidine Nucleoside Triphosphate 7, 8-8, 9-Dihydrolase (EC 3.5.4.16), encoded by folE.
- 2,5-Diaminopyrimidine nucleoside triphosphate → 2,5-Diamino-6-(5-triphosphoryl-3,4-trihydroxy-2-oxopentyl)- amino-4-oxopyrimidine in the cytosol. GTP 7, 8-8, 9-Dihydrolase (EC 3.5.4.16), encoded by folE.
- 7,8-dihydroneopterin 3-triphosphate(4-) + H2O → 2,5-Diamino-6-(5-triphosphoryl-3,4-trihydroxy-2-oxopentyl)- amino-4-oxopyrimidine in the cytosol. 2-Amino-4-Hydroxy-6- (Erythro-1, 2, 3-Trihydroxypropyl) Dihydropteridine Triphosphate 7, 8-8, 9-Dihydrolase (EC 3.5.4.16), encoded by folE.

Subsystem: Folate metabolism